Organism: Microvirga vignae. Proteins placed by automatic annotation (unreviewed entries).

Sub-pathway: (R)-lactate from methylglyoxal
Step 1 of 2: lactoylglutathione lyase (EC 4.4.1.5). Genes: AA309_25735 (A0A0H1R5Q4)
  (R)-S-lactoylglutathione = methylglyoxal + glutathione [RHEA:19069]
Step 2 of 2: hydroxyacylglutathione hydrolase (EC 3.1.2.6). Genes: gloB (AA309_04640, A0A0H1RNH8)
  an S-(2-hydroxyacyl)glutathione + H2O = a 2-hydroxy carboxylate + glutathione + H(+) [RHEA:21864]

Pathway: methylglyoxal degradation (secondary metabolite metabolism) in Microvirga vignae.
